Polypeptide chain elongation in Afipia clevelandensis ATCC 49720

Class: Protein biosynthesis. Proteins placed by automatic annotation (unreviewed entries).

Other members. Genes: efp (HMPREF9696_01064, K8PBP4)
